UDP-N-acetyl-alpha-D-glucosamine biosynthesis in Streptococcus equinus ATCC 700338

Class: Nucleotide-sugar biosynthesis. Proteins placed by automatic annotation (unreviewed entries).

Sub-pathway: UDP-N-acetyl-alpha-D-glucosamine from N-acetyl-alpha-D-glucosamine 1-phosphate
Step 1 of 1: UDP-N-acetylglucosamine diphosphorylase (EC 2.7.7.23); glucosamine-1-phosphate N-acetyltransferase (EC 2.3.1.157). Genes: glmU (HMPREF9319_1528, E0PFA5)
  N-acetyl-alpha-D-glucosamine 1-phosphate + UTP + H(+) = UDP-N-acetyl-alpha-D-glucosamine + diphosphate [RHEA:13509]
  alpha-D-glucosamine 1-phosphate + acetyl-CoA = N-acetyl-alpha-D-glucosamine 1-phosphate + CoA + H(+) [RHEA:13725]
